# Retinol metabolism - Cololabis saira (Pacific saury)
KEGG pathway csai00830
Organism: Cololabis saira (Pacific saury) (Eukaryotes > Animals > Fishes > other Teleostei)
Projected from a reference pathway through KEGG orthologs, so not all of it need apply to this organism.
Class: Metabolism > Metabolism of cofactors and vitamins

[Reactions]
- beta-Carotene => Retinal. beta-Carotene + Oxygen <=> 2 Retinal (R00032, EC 1.13.11.63). Catalysed by beta-carotene 15,15'-dioxygenase: bco1 (133422921), bco1l (133425251).
- Retinal => Retinoate. Retinal + NAD+ + H2O <=> Retinoate + NADH + H+ (R02123, EC 1.2.1.36). Catalysed by retinal dehydrogenase: aldh1a3 (133457021), aldh1a2 (133462370).
- Retinoate => all-trans-Retinoyl-beta-glucuronide. Retinoate + UDP-glucuronate <=> all-trans-Retinoyl-beta-glucuronide + UDP (R02902, EC 2.4.1.17). Catalysed by glucuronosyltransferase: 133419239, 133420488, 133420830, 133421611, 133421619, 133444098, 133445681, 133450744, 133450745, 133451511, 133451512, 133453131, 133453135, ugt5d1 (133460189), 133464155, 133464166, 133464173, 133464185, 133464254, 133464296.
- Retinoate => all-trans-18-Hydroxyretinoic acid. Retinoate + [Reduced NADPH---hemoprotein reductase] + Oxygen <=> all-trans-18-Hydroxyretinoic acid + [Oxidized NADPH---hemoprotein reductase] + H2O (R08390, EC 1.14.14.1, 1.14.14.-). Catalysed by cytochrome P450 family 3 subfamily A: 133441902, 133441909, 133457119, 133463364, 133463436, 133464180; cytochrome P450 family 26 subfamily A: cyp26a1 (133419139); cytochrome P450 family 26 subfamily B: cyp26b1 (133420028); cytochrome P450 family 26 subfamily C: cyp26c1 (133463791).
- Retinoate => all-trans-5,6-Epoxyretinoic acid. Retinoate + NADPH + H+ + Oxygen <=> all-trans-5,6-Epoxyretinoic acid + NADP+ + H2O (R08391, EC 1.14.14.1). Catalysed by cytochrome P450 family 3 subfamily A: 133441902, 133441909, 133457119, 133463364, 133463436, 133464180.
- Retinoate => all-trans-4-Hydroxyretinoic acid. Retinoate + [Reduced NADPH---hemoprotein reductase] + Oxygen <=> all-trans-4-Hydroxyretinoic acid + [Oxidized NADPH---hemoprotein reductase] + H2O (R08392, EC 1.14.14.1, 1.14.14.-). Catalysed by cytochrome P450 family 3 subfamily A: 133441902, 133441909, 133457119, 133463364, 133463436, 133464180; cytochrome P450 family 26 subfamily A: cyp26a1; cytochrome P450 family 26 subfamily B: cyp26b1; cytochrome P450 family 26 subfamily C: cyp26c1.
- Retinal => Retinoate. Retinal + Oxygen + H2O <=> Retinoate + Hydrogen peroxide (R02125, EC 1.2.3.1). Catalysed by aldehyde oxidase: aox6 (133425360).
- 11-cis-Retinal <=> 11-cis-Retinol. 11-cis-Retinol + NAD+ <=> 11-cis-Retinal + NADH + H+ (R03048, EC 1.1.1.315, 1.1.1.-). Catalysed by 11-cis-retinol dehydrogenase / 3alpha-hydroxysteroid dehydrogenase: rdh5 (133449283); retinol dehydrogenase 10: rdh10a (133423291), rdh20 (133449353).
- 11-cis-Retinol => 11-cis-Retinyl palmitate. Palmitoyl-CoA + 11-cis-Retinol <=> CoA + 11-cis-Retinyl palmitate (R08381, EC 2.3.1.76). Catalysed by diacylglycerol O-acyltransferase 1: dgat1b (133430885), 133443909, dgat1a (133461456).
- 11-cis-Retinol => 11-cis-Retinyl palmitate. Palmitoylphosphatidylcholine + 11-cis-Retinol <=> 11-cis-Retinyl palmitate + 2-Acyl-sn-glycero-3-phosphocholine (R08389, EC 2.3.1.135). Catalysed by phosphatidylcholine-retinol O-acyltransferase: 133420393, 133420394, si:dkey-30k22.5 (133451741), lrata (133451752).
- 11-cis-Retinal <=> 11-cis-Retinol. 11-cis-Retinol + NADP+ <=> 11-cis-Retinal + NADPH + H+ (R08380, EC 1.1.1.-). Catalysed by retinol dehydrogenase 10: rdh10a, rdh20.
- 9-cis-Retinol <=> 9-cis-Retinal. 9-cis-Retinol + NAD+ <=> 9-cis-Retinal + NADH + H+ (R08382, EC 1.1.1.315). Catalysed by 11-cis-retinol dehydrogenase / 3alpha-hydroxysteroid dehydrogenase: rdh5.
- 9-cis-Retinal => 9-cis-Retinoic acid. 9-cis-Retinal + Oxygen + H2O <=> 9-cis-Retinoic acid + Hydrogen peroxide (R08384, EC 1.2.3.1). Catalysed by aldehyde oxidase: aox6.
- 9-cis-Retinal => 9-cis-Retinoic acid. 9-cis-Retinal + NAD+ + H2O <=> 9-cis-Retinoic acid + NADH + H+ (R08385, EC 1.2.1.36). Catalysed by retinal dehydrogenase: aldh1a3, aldh1a2.
- 9-cis-Retinol <=> 9-cis-Retinal. 9-cis-Retinol + NADP+ <=> 9-cis-Retinal + NADPH + H+ (R08383, EC 1.1.1.-). Catalysed by dehydrogenase/reductase SDR family member 4: dhrs4 (133419965); retinol dehydrogenase 12: zgc:112332 (133423635), si:dkey-73n8.3 (133423636), rdh12l (133423721), crdhl (133440522), 133444250, rdh12 (133461920), si:ch211-107o10.3 (133464510).
- Retinol <=> Retinal. Retinol + NAD+ <=> Retinal + NADH + H+ (R02124, EC 1.1.1.1, 1.1.1.105). Catalysed by S-(hydroxymethyl)glutathione dehydrogenase / alcohol dehydrogenase: 133446792, 133446899, 133456669, 133462509, 133462592; all-trans-retinol dehydrogenase (NAD+): 133452296; dehydrogenase/reductase SDR family member 7C: dhrs7cb (133418891), 133422266.
- Retinol => Retinyl ester. Acyl-CoA + Retinol <=> CoA + Retinyl ester (R02366, EC 2.3.1.76). Catalysed by diacylglycerol O-acyltransferase 1: dgat1b, 133443909, dgat1a.
- Retinyl ester => Retinol. Retinyl palmitate + H2O <=> Retinol + Hexadecanoic acid (R02368, EC 3.1.1.-). Catalysed by patatin-like phospholipase domain-containing protein 4: pnpla4 (133425284).
- Retinol <=> Retinyl palmitate. Palmitoyl-CoA + Retinol <=> CoA + Retinyl palmitate (R02367, EC 2.3.1.76). Catalysed by diacylglycerol O-acyltransferase 1: dgat1b, 133443909, dgat1a.
- Retinol => all-trans-13,14-Dihydroretinol. all-trans-13,14-Dihydroretinol + Acceptor <=> Retinol + Reduced acceptor (R07163, EC 1.3.99.23). Catalysed by all-trans-retinol 13,14-reductase: si:ch1073-13h15.3 (133419004), 133421445, 133421600, 133422225.
- Retinol <=> Retinal. Retinol + NADP+ <=> Retinal + NADPH + H+ (R08379, EC 1.1.1.300, 1.1.1.-). Catalysed by short-chain dehydrogenase/reductase 3: dhrs3b (133449313); dehydrogenase/reductase SDR family member 4: dhrs4; retinol dehydrogenase 8: zmp:0000001048 (133421898), rdh8a (133422277), 133451981, zgc:109982 (133457661); retinol dehydrogenase 10: rdh10a, rdh20; retinol dehydrogenase 12: zgc:112332, si:dkey-73n8.3, rdh12l, crdhl, 133444250, rdh12, si:ch211-107o10.3; retinol dehydrogenase 13: 133419860.
- Retinol => Retinyl ester. Phosphatidylcholine + Retinol <=> 2-Acyl-sn-glycero-3-phosphocholine + Retinyl ester (R08387, EC 2.3.1.135). Catalysed by phosphatidylcholine-retinol O-acyltransferase: 133420393, 133420394, si:dkey-30k22.5, lrata.
- Retinyl ester => 11-cis-Retinol. Retinyl ester + H2O <=> 11-cis-Retinol + Fatty acid (R08388, EC 3.1.1.64). Catalysed by retinoid isomerohydrolase / lutein isomerase: rpe65a (133452787), 133457852.
- Retinol => all-trans-3,4-Didehydroretinol. Retinol + 2 Reduced adrenal ferredoxin + 2 H+ + Oxygen <=> all-trans-3,4-Didehydroretinol + 2 Oxidized adrenal ferredoxin + 2 H2O (R11952, EC 1.14.19.53). Catalysed by all-trans-retinol 3,4-desaturase: cyp27c1 (133460588).
